UDP-N-acetyl-D-glucosamine biosynthesis II in Saccharina latissima
Subsystem of 16bestgem Saccharina latissima FEMALE, a genome-scale metabolic model of Saccharina latissima. It holds 5 reactions and 26 genes.

1. ATP:D-glucose 6-phosphotransferase
   D-glucopyranose + ATP -> D-glucopyranose 6-phosphate + ADP + H+  (cytosol)
   Genes: (S_latissima_F_contig617_13978_1) or (S_latissima_F_contig513_12802_1) or (S_latissima_F_contig508_12708_1) or (S_latissima_F_contig2_5917_1) or (S_latissima_F_contig754_15381_1) or (S_latissima_F_contig108_668_1)

2. beta-D-Glucose 6-phosphate ketol-isomerase
   α-D-glucose 6-phosphate <-> β-D-fructofuranose 6-phosphate  (cytosol)
   Genes: (S_latissima_F_contig1618_4210_1) or (S_latissima_F_contig2287_7071_1) or (S_latissima_F_contig42_11440_1) or (S_latissima_F_contig618_13994_1) or (S_latissima_F_contig1618_4210_1 and S_latissima_F_contig2287_7071_1)

3. D-fructose-6-phosphate amidotransferase
   β-D-fructofuranose 6-phosphate + L-glutamine <-> D-glucosamine 6-phosphate + L-glutamate  (cytosol)
   Genes: (S_latissima_F_contig430_11651_1) or (S_latissima_F_contig277_8611_1) or (S_latissima_F_contig19_5485_1) or (S_latissima_F_contig19_5485_1 and S_latissima_F_contig430_11651_1) or (S_latissima_F_contig268_8345_1 and S_latissima_F_contig800_15894_1) or (S_latissima_F_contig800_15894_1)

4. N-Acetyl-D-glucosamine 1-phosphate 1,6-phosphomutase
   N-acetyl-D-glucosamine 6-phosphate <-> N-acetyl-α-D-glucosamine 1-phosphate  (cytosol)
   Genes: (S_latissima_F_contig1298_2234_1 and S_latissima_F_contig140_2962_1) or (S_latissima_F_contig1073_627_1) or (S_latissima_F_contig963_17401_1) or (S_latissima_F_contig273_8523_1)

5. UTP:N-acetyl-alpha-D-glucosamine-1-phosphate uridylyltransferase
   UTP + N-acetyl-α-D-glucosamine 1-phosphate + H+ -> UDP-N-acetyl-α-D-glucosamine + diphosphate  (cytosol)
   Genes: (S_latissima_F_contig299_9182_1) or (S_latissima_F_contig693_14728_1) or (S_latissima_F_contig1920_5587_1) or (S_latissima_F_contig44_11759_1) or (S_latissima_F_contig1340_2533_1) or (S_latissima_F_contig299_9182_1 and S_latissima_F_contig693_14728_1) or (S_latissima_F_contig2201_6790_1)

Genes: S_latissima_F_contig617_13978_1, S_latissima_F_contig513_12802_1, S_latissima_F_contig508_12708_1, S_latissima_F_contig2_5917_1, S_latissima_F_contig754_15381_1, S_latissima_F_contig108_668_1, S_latissima_F_contig430_11651_1, S_latissima_F_contig277_8611_1, S_latissima_F_contig19_5485_1, S_latissima_F_contig268_8345_1, S_latissima_F_contig800_15894_1, S_latissima_F_contig299_9182_1, S_latissima_F_contig693_14728_1, S_latissima_F_contig1920_5587_1, S_latissima_F_contig44_11759_1, S_latissima_F_contig1340_2533_1, S_latissima_F_contig2201_6790_1, S_latissima_F_contig1618_4210_1, S_latissima_F_contig2287_7071_1, S_latissima_F_contig42_11440_1, S_latissima_F_contig618_13994_1, S_latissima_F_contig1298_2234_1, S_latissima_F_contig140_2962_1, S_latissima_F_contig1073_627_1, S_latissima_F_contig963_17401_1, S_latissima_F_contig273_8523_1